# Spsb3
Organism: Rattus norvegicus (translated from human by orthology)
Identifier: D3ZVU8

Regulation collected from pathway and interaction resources:
- Binding partners, no direction known: A6IYS0 [HuRI, IntAct; PMID 25416956, 32296183]